# Tyrosine metabolism - Brucella suis 1330
KEGG pathway bms00350
Organism: Brucella suis 1330 (Prokaryotes > Bacteria > Alphaproteobacteria > Brucella)
Derived from the reference map by orthology, which does not show that the pathway is active here.
Class: Metabolism > Amino acid metabolism

Reactions
L-Tyrosine <=> 3-(4-Hydroxyphenyl)pyruvate. L-Tyrosine + 2-Oxoglutarate <=> 3-(4-Hydroxyphenyl)pyruvate + L-Glutamate (R00734, EC 2.6.1.1, 2.6.1.9). Catalysed by aspartate aminotransferase: aspC (BR1495); histidinol-phosphate aminotransferase: BR0635, hisC (BR1987).
2-Hydroxy-5-carboxymethylmuconate semialdehyde <=> 5-Carboxymethyl-2-hydroxymuconate. 2-Hydroxy-5-carboxymethylmuconate semialdehyde + NAD+ + H2O <=> 5-Carboxymethyl-2-hydroxymuconate + NADH + H+ (R04418, EC 1.2.1.60). Catalysed by 5-carboxymethyl-2-hydroxymuconic-semialdehyde dehydrogenase: BRA1161.
5-Carboxymethyl-2-hydroxymuconate <=> 5-Carboxy-2-oxohept-3-enedioate (R04379, EC 5.3.3.10). Catalysed by 5-carboxymethyl-2-hydroxymuconate isomerase: hpcD (BRA1162).
3-Fumarylpyruvate => Pyruvate + Fumarate. 3-Fumarylpyruvate + H2O <=> Fumarate + Pyruvate (R01085, EC 3.7.1.20). Catalysed by fumarylpyruvate hydrolase: BR0063.
2-Hydroxyhepta-2,4-dienedioate => 2,4-Dihydroxyhept-2-enedioate. 2-Hydroxyhepta-2,4-dienedioate + H2O <=> 2,4-Dihydroxyhept-2-enedioate (R06897, EC 4.2.1.-). Catalysed by 2-oxo-hept-3-ene-1,7-dioate hydratase: hpaH (BRA1158).
2,4-Dihydroxyhept-2-enedioate => Succinate semialdehyde. Succinate semialdehyde + Pyruvate <=> 2,4-Dihydroxyhept-2-enedioate (R01647, EC 4.1.2.52). Catalysed by 4-hydroxy-2-oxoheptanedioate aldolase: BR0844, BRA1156.
Succinate semialdehyde => Succinate. Succinate semialdehyde + NAD+ + H2O <=> Succinate + NADH + H+ (R00713, EC 1.2.1.16). Catalysed by succinate-semialdehyde dehydrogenase / glutarate-semialdehyde dehydrogenase: gabD (BR1640), BRA0399, BRA1076.
Succinate semialdehyde => Succinate. Succinate semialdehyde + NADP+ + H2O <=> Succinate + NADPH + H+ (R00714, EC 1.2.1.16, 1.2.1.79). Catalysed by succinate-semialdehyde dehydrogenase / glutarate-semialdehyde dehydrogenase: gabD, BRA0399, BRA1076.
2-Oxohept-3-enedioate => 2,4-Dihydroxyhept-2-enedioate. 2-Oxohept-3-enedioate + H2O <=> 2,4-Dihydroxyhept-2-enedioate (R04132, EC 4.2.1.-). Catalysed by 2-oxo-hept-3-ene-1,7-dioate hydratase: hpaH.
3,4-Dihydroxyphenylethyleneglycol <=> 3,4-Dihydroxymandelaldehyde. 3,4-Dihydroxyphenylethyleneglycol + NAD+ <=> 3,4-Dihydroxymandelaldehyde + NADH + H+ (R04880, EC 1.1.1.1). Catalysed by alcohol dehydrogenase: BRA0734; alcohol dehydrogenase, propanol-preferring: BR0203, BR1061.
